Organism: Streptomyces antioxidans. Proteins placed by automatic annotation (unreviewed entries).

Other members. Genes: VT50_0215140 (A0A1V4D5I2)

Pathway: mycobactin biosynthesis (siderophore biosynthesis) in Streptomyces antioxidans.
